Histidine metabolism in Bacillus tuaregi Marseille P2489
Subsystem of EMBL GEMs Bacillus tuaregi Marseille P2489, a genome-scale metabolic model of Bacillus tuaregi Marseille P2489. It holds 6 reactions and 5 genes.
The model file names no subsystems; reactions are grouped by the subsystem or pathway that their identifiers have in BiGG, VMH, KEGG or MetaCyc, so a group may be only a fragment of its pathway.

1. Histidinol-phosphatase (HISTP), EC 3.1.3.15
   H2O + L-Histidinol phosphate → L-Histidinol + Phosphate  (cytosol)
   Genes: WP_071393823.1

2. Histidinol dehydrogenase (HISTD), EC 1.1.1.23
   H2O + L-Histidinol + 2 NAD+ → 3 H+ + L-Histidine + 2 NADH  (cytosol)
   Genes: WP_071393599.1

3. 1-(5-phosphoribosyl)-5-[(5-phosphoribosylamino)methylideneamino)imidazole-4-carboxamide isomerase (PRMICI), EC 5.3.1.16
   1-(5-Phosphoribosyl)-5-[(5-phosphoribosylamino)methylideneamino]imidazole-4-carboxamide ⇌ 5-[(5-phospho-1-deoxyribulos-1-ylamino)methylideneamino]-1-(5-phosphoribosyl)imidazole-4-carboxamide  (cytosol)
   Genes: WP_071393602.1

4. Phosphoribosylpyrophosphate synthetase (PRPPS), EC 2.7.6.1
   ATP + Alpha-D-Ribose 5-phosphate ⇌ AMP + H+ + 5-Phospho-alpha-D-ribose 1-diphosphate  (cytosol)
   Genes: WP_071393070.1

5. ATP phosphoribosyltransferase (ATPPRT), EC 2.4.2.17
   ATP + 5-Phospho-alpha-D-ribose 1-diphosphate → Diphosphate + 1-(5-Phosphoribosyl)-ATP  (cytosol)
   Genes: WP_071393598.1

6. Phosphoribosyl-ATP pyrophosphatase (PRATPP), EC 3.6.1.31
   H2O + 1-(5-Phosphoribosyl)-ATP → H+ + Diphosphate + 1-(5-Phosphoribosyl)-AMP  (cytosol)

Genes: WP_071393598.1, WP_071393599.1, WP_071393823.1, WP_071393602.1, WP_071393070.1